Propanoate degradation in Marinospirillum alkaliphilum DSM 21637

Class: Organic acid metabolism. Proteins placed by automatic annotation (unreviewed entries).

Member: aconitate hydratase (EC 4.2.1.3); 2-methylisocitrate dehydratase (EC 4.2.1.99). Genes: SAMN02745752_02383 (A0A1K1YVU5)
  citrate = D-threo-isocitrate [RHEA:10336]
  (2S,3R)-3-hydroxybutane-1,2,3-tricarboxylate = 2-methyl-cis-aconitate + H2O [RHEA:17941]
Member: methylisocitrate lyase (EC 4.1.3.30). Genes: prpB (SAMN02745752_00105, A0A1K1TEJ5)
  (2S,3R)-3-hydroxybutane-1,2,3-tricarboxylate = pyruvate + succinate [RHEA:16809]
